Organism: Oryza brachyantha
Source: MapMan bin assignment (PLAZA 5.0)

Genes assigned to this bin (1):
- LOC102708836 (uncharacterized LOC102708836)

MapMan bin: RNA biosynthesis > organelle machinery > RNA polymerase activities > plastid-encoded RNA polymerase (PEP) complex > essential co-factor components > component PAP1/TAC3
Identifier: 15.6.1.2.2.1
Parent bin: RNA biosynthesis > organelle machinery > RNA polymerase activities > plastid-encoded RNA polymerase (PEP) complex > essential co-factor components
